MapMan bin: Carbohydrate metabolism > starch metabolism > biosynthesis > plastidial phosphoglucomutase
Species: Zostera marina
Database: MapMan bin assignment (PLAZA 5.0)
Identifier: 3.2.2.2
Parent bin: Carbohydrate metabolism > starch metabolism > biosynthesis

Genes assigned to this bin (1):
- Zosma06g05180
